Molybdopterin biosynthesis in Allomuricauda ruestringensis DSM 13258

Genome GCF_000224085.1 (Bacteroidota); 8 of 12 orthologous groups present.

- MoaA, GTP 3',8-cyclase MoaA (COG2896; EC 4.1.99.22): MURRU_RS16730 (WP_014034666.1, 330 aa)
- MoaC, Molybdenum cofactor biosynthesis enzyme MoaC (COG0315; EC 4.6.1.17): MURRU_RS16735 (WP_014034667.1, 298 aa)
- MoaE, Molybdopterin synthase catalytic subunit MoaE (COG0314; EC 2.8.1.12): MURRU_RS16740 (WP_014034668.1, 147 aa)
- MoaD, Molybdopterin synthase sulfur carrier subunit MoaD (COG1977; EC 2.8.1.12): MURRU_RS16365 (WP_014034602.1, 81 aa), MURRU_RS16750 (WP_014034670.1, 78 aa)
- MobA, Molybdopterin-guanine dinucleotide biosynthesis protein A (COG0746; EC 2.7.7.77): MURRU_RS14000 (WP_014034130.1, 195 aa)
- ThiF, Molybdopterin biosynthesis adenylyltransferase (COG0476; EC 2.7.7.80): MURRU_RS16745 (WP_014034669.1, 337 aa)
- MoeA, Molybdopterin Mo-transferase (COG0303; EC 2.10.1.1): MURRU_RS16725 (WP_014034665.1, 388 aa)
- MoaB, Molybdopterin adenylyltransferase MoaB/MogA (COG0521; EC 2.7.7.75): MURRU_RS16735 (WP_014034667.1, 298 aa)
Not found in this genome: ModA (COG0725), ModB (COG4149), ModC (COG4148), MobB (COG1763)
